# Histidine Biosynthesis (PW684632)

Organism: Bacteroides sp. 2_1_22
Category: Metabolic
Propagated by homology from PW000810

## Description
Histidine biosynthesis starts with a product of PRPP biosynthesis pathway, phosphoribosyl pyrophosphate which interacts with a hydrogen ion through an ATP phosphoribosyltransferase resulting in an pyrophosphate and a phosphoribosyl-ATP. The phosphoribosyl-ATP interacts with water through a phosphoribosyl-AMP cyclohydrolase / phosphoribosyl-ATP pyrophosphatase resulting in the release of pyrophosphate, hydrogen ion and a phosphoribosyl-AMP. The same enzyme proceeds to interact with phosphoribosyl-AMP and water resulting in a 1-(5'-Phosphoribosyl)-5-amino-4-imidazolecarboxamide. The product is then isomerized by a N-(5'-phospho-L-ribosyl-formimino)-5-amino-1-(5'-phosphoribosyl)-4-imidazolecarboxamide isomerase resulting in a PhosphoribosylformiminoAICAR-phosphate, which reacts with L-glutamine through an imidazole glycerol phosphate synthase resulting in a L-glutamic acid, hydrogen ion, 5-aminoimidazole-4-carboxamide and a D-erythro-imidazole-glycerol-phosphate. D-erythro-imidazole-glycerol-phosphate reacts with a imidazoleglycerol-phosphate dehydratase / histidinol-phosphatase, dehydrating the compound and resulting in a imidazole acetol-phosphate. Next, imidazole acetol-phosphate reacts with L-glutamic acid through a histidinol-phosphate aminotransferase, releasing oxoglutaric acid and L-histidinol-phosphate. The latter compound interacts with water and a imidazoleglycerol-phosphate dehydratase / histidinol-phosphatase resulting in L-histidinol and phosphate. L-histidinol interacts with a NAD-driven histidinol dehydrogenase resulting in a Histidinal. Histidinal in turn reacts with water in a NAD driven histidinal dehydrogenase resulting in L-Histidine. L-Histidine then represses ATP phosphoribosyltransferase, regulation its own biosynthesis.

## Proteins
ATP phosphoribosyltransferase; Histidine biosynthesis bifunctional protein hisIE; 1-(5-phosphoribosyl)-5-[(5-phosphoribosylamino)methylideneamino] imidazole-4-carboxamide isomerase; Imidazole glycerol phosphate synthase subunit hisH; Imidazole glycerol phosphate synthase subunit hisF; Histidine biosynthesis bifunctional protein hisB; Histidinol-phosphate aminotransferase; Histidinol dehydrogenase

## Genes in the diagram
hisG, hisE, hisA, hisH, hisF, hisB, hisC, hisD

## Compounds and other labels in the diagram
1-(5'-Phosphoribosyl)-5-amino-4-imidazolecarboxamide; 5-Aminoimidazole-4-carboxamide; D-Erythro-imidazole-glycerol-phosphate; Histidinal; Hydrogen Ion; Imidazole acetol-phosphate; L-Glutamic acid; L-Glutamine; L-Histidine; L-Histidinol; L-histidinol-phosphate; NAD; NADH; NAD  H+; Oxoglutaric acid; Phosphate; Phosphoribosyl-AMP; Phosphoribosyl-ATP; PhosphoribosylformiminoAICAR-phosphate; Phosphoribosyl pyrophosphate; Pyrophosphate; Water

## Reactions among these elements
1. Imidazole acetol-phosphate + L-Glutamic acid => Oxoglutaric acid + L-histidinol-phosphate; catalyst:  histidinol-phosphate aminotransferase 	
2. Phosphoribosyl pyrophosphate + Hydrogen Ion => Pyrophosphate + Phosphoribosyl-ATP; catalyst: ATP phosphoribosyltransferase